Organism: Glycine max
Source: MapMan bin assignment (MapMan store resource 533)

Genes assigned to this bin (2):
- LOC100789564 (uncharacterized LOC100789564)
- LOC100799545 (uncharacterized LOC100799545)

MapMan bin: Nucleotide metabolism > deoxynucleotides > salvage pathway > multisubstrate deoxyribonucleoside kinase (TK2)
Identifier: 6.3.2.2
Parent bin: Nucleotide metabolism > deoxynucleotides > salvage pathway
